# Nutrient uptake > phosphorus assimilation > phosphate signalling > regulatory protein (SPX)

Organism: Micromonas commoda
Source: MapMan bin assignment (PLAZA 5.0)

Genes assigned to this bin (2):
- MCO09G721
- MCO14G339

Identifier: 25.3.1.2
Parent bin: Nutrient uptake > phosphorus assimilation > phosphate signalling
